# Ribosome - Amycolatopsis methanolica
KEGG pathway amq03010
Organism: Amycolatopsis methanolica (Prokaryotes > Bacteria > Actinomycetota > Amycolatopsis)
Genes are placed on KEGG's reference pathway by orthology. The organism may not use every step.
Class: Genetic Information Processing > Translation

## Genes
- rpsA (AMETH_2970): 30S ribosomal protein S1 [K02945]
- rpsB (AMETH_1640): 30S ribosomal protein S2 [K02967]
- rpsC (AMETH_0658): 30S ribosomal protein S3 [K02982]
- rpsD (AMETH_0682): 30S ribosomal protein S4 [K02986]
- rpsE (AMETH_0669): 30S ribosomal protein S5 [K02988]
- rpsF (AMETH_7014): 30S ribosomal protein S6 [K02990]
- rpsG (AMETH_0648): 30S ribosomal protein S7 [K02992]
- rpsH (AMETH_0666): 30S ribosomal protein S8 [K02994]
- rpsI (AMETH_0699): ribosomal protein S9 [K02996]
- rpsJ (AMETH_0651): 30S ribosomal protein S10 [K02946]
- rpsK (AMETH_0681): 30S ribosomal protein S11 [K02948]
- rpsL (AMETH_0647): 30S ribosomal protein S12 [K02950]
- rpsM (AMETH_0679): 30S ribosomal protein S13 [K02952]
- rpsN (AMETH_2989): 30S ribosomal protein S14 [K02954]
- rpsN (AMETH_0665): 30S ribosomal protein S14 [K02954]
- rpsO (AMETH_2463): 30S ribosomal protein S15 [K02956]
- rpsP (AMETH_1626): 30S ribosomal protein S16 [K02959]
- rpsQ (AMETH_0661): 30S ribosomal protein S17 [K02961]
- rpsR (AMETH_2990): 30S ribosomal protein S18 [K02963]
- rpsR (AMETH_7016): 30S ribosomal protein S18 [K02963]
- rpsS (AMETH_0656): 30S ribosomal protein S19 [K02965]
- rpsT (AMETH_1792): 30S ribosomal protein S20 [K02968]
- rplA (AMETH_0626): 50S ribosomal protein L1 [K02863]
- rplB (AMETH_0655): 50S ribosomal protein L2 [K02886]
- rplC (AMETH_0652): 50S ribosomal protein L3 [K02906]
- rplD (AMETH_0653): 50S ribosomal protein L4 [K02926]
- rplE (AMETH_0664): 50S ribosomal protein L5 [K02931]
- rplF (AMETH_0667): 50S ribosomal protein L6 [K02933]
- rplL (AMETH_0629): 50S Ribosomal protein L7/L12 [K02935]
- rplI (AMETH_7017): 50S ribosomal protein L9 [K02939]
- rplJ (AMETH_0628): 50S ribosomal protein L10 [K02864]
- rplK (AMETH_0625): 50S ribosomal protein L11 [K02867]
- rplM (AMETH_0698): 50S ribosomal protein L13 [K02871]
- rplN (AMETH_0662): 50S ribosomal protein L14 [K02874]
- rplO (AMETH_0671): 50S ribosomal protein L15 [K02876]
- rplP (AMETH_0659): 50S ribosomal protein L16 [K02878]
- rplQ (AMETH_0684): 50S ribosomal protein L17 [K02879]
- rplR (AMETH_0668): 50S ribosomal protein L18 [K02881]
- rplS (AMETH_1630): 50S ribosomal protein L19 [K02884]
- rplT (AMETH_2670): 50S ribosomal protein L20 [K02887]
- rplU (AMETH_1777): 50S ribosomal protein L21 [K02888]
- rplV (AMETH_0657): 50S ribosomal protein L22 [K02890]
- rplW (AMETH_0654): ribosomal protein L25/L23 [K02892]
- rplX (AMETH_0663): 50S ribosomal protein L24 [K02895]
- rplY (AMETH_5973): 50S ribosomal protein L25 [K02897]
- rpmA (AMETH_1778): 50S ribosomal protein L27 [K02899]
- rpmB (AMETH_2987): 50S ribosomal protein L28 [K02902]
- rpmB (AMETH_1548): 50S ribosomal protein L28 [K02902]
- rpmC (AMETH_0660): 50S ribosomal protein L29 [K02904]
- rpmD (AMETH_0670): 50S ribosomal protein L30 [K02907]
- rpmE (AMETH_1343): 50S ribosomal protein L31 [K02909]
- rpmE (AMETH_2985): 50S ribosomal protein L31 type B [K02909]
- rpmF (AMETH_2984): 50S ribosomal protein L32 [K02911]
- rpmF (AMETH_1564): 50S ribosomal protein L32 [K02911]
- rpmG (AMETH_2988): 50S ribosomal protein L33 [K02913]
- rpmG (AMETH_0616): 50S ribosomal protein L33P [K02913]
- rpmH (AMETH_7074): 50S ribosomal protein L34 [K02914]
- rpmI (AMETH_2669): 50S ribosomal protein L35 [K02916]
- rpmJ (AMETH_0678): 50S ribosomal protein L36 [K02919]
- rrs (AMETH_R14): 16S ribosomal RNA [K01977]
- rrs (AMETH_R17): 16S ribosomal RNA [K01977]
- rrs (AMETH_R33): 16S ribosomal RNA [K01977]
- rrl (AMETH_R15): 23S ribosomal RNA [K01980]
- rrl (AMETH_R34): 23S ribosomal RNA [K01980]
- rrl (AMETH_R18): 23S ribosomal RNA [K01980]
- rrf (AMETH_R16): 5S ribosomal RNA [K01985]
- rrf (AMETH_R35): 5S ribosomal RNA [K01985]
- rrf (AMETH_R19): 5S ribosomal RNA [K01985]
